One subsystem of 2508708.3 (emmamglass/ProbioticsAndWomensHealth), a genome-scale metabolic model of Lactobacillus mulieris: 18 reactions and 21 genes.
The model file names no subsystems; reactions are grouped by the subsystem or pathway that their identifiers have in BiGG, VMH, KEGG or MetaCyc, so a group may be only a fragment of its pathway.
The model names genes by KEGG entries, such as scou:SCORR_v1c07590. These are probably homologs, not this organism's own genes.

1. Phosphoglucomutase, EC 5.4.2.2, 5.4.2.7
   Ribose 1-phosphate <-> alpha-D-Ribose 5-phosphate  (cytosol)
   Genes: scou:SCORR_v1c07590 or lrh:LGG_00427 or lje:BUE77_03225

2. Transketolase, EC 2.2.1.1
   D-Xylulose5-phosphate + alpha-D-Ribose 5-phosphate <-> Sedoheptulose7-phosphate + Glyceraldehyde3-phosphate  (cytosol)
   Genes: apv:Apar_0129

3. D-Fructose 6-phosphate:D-glyceraldehyde-3-phosphate glycolaldehyde transferase, EC 2.2.1.1
   D-Xylulose5-phosphate + D-Erythrose4-phosphate <-> Glyceraldehyde3-phosphate + 6-O-phosphonato-beta-D-fructofuranose  (cytosol)
   Genes: apv:Apar_0129

4. 2-Deoxy-D-Ribose-5-Phosphate Acetaldehyde-Lyase (D-Glyceraldehyde-3-Phosphate-Forming), EC 4.1.2.4
   deoxyribose-5-phosphate <-> Acetaldehyde + Glyceraldehyde3-phosphate  (cytosol)

5. TRANSALDOL-RXN, EC 2.2.1.2
   Glyceraldehyde3-phosphate + Sedoheptulose7-phosphate <-> D-Erythrose4-phosphate + 6-O-phosphonato-beta-D-fructofuranose  (cytosol)

6. D-Arabino-Hex-3-Ulose-6-Phosphate Isomerase, EC 5.3.1.27
   D-arabino-6-Phospho-hex-3-ulose <-> 6-O-phosphonato-beta-D-fructofuranose  (cytosol)
   Genes: rte:GSU10_14410

7. ATP:D-ribose-5-phosphate diphosphotransferase, EC 2.7.6.1
   ATP + alpha-D-Ribose 5-phosphate <-> AMP + H+ + PRPP  (cytosol)

8. 5-phosphoribose pyrophosphorylase, EC 2.7.6.1
   ribose-5-phosphate + ATP <-> AMP + H+ + PRPP  (cytosol)
   Genes: lje:BUE77_08025 or lje:BUE77_01515

9. 6-phosphoglucose dehydrogenase, EC 1.1.1.49
   NADP + beta-D-Glucose 6-phosphate <-> 6-phospho-D-glucono-1-5-lactone + NADPH + H+  (cytosol)
   Genes: lje:BUE77_07035

10. 6-Phosphogluconolactonase, EC 3.1.1.31
   H2O + 6-phospho-D-glucono-1-5-lactone <-> H+ + 6-Phospho-D-gluconate  (cytosol)
   Genes: lje:BUE77_03100

11. Phosphogluconate Dehydrogenase (Decarboxylating), EC 1.1.1.351, 1.1.1.44
   6-Phospho-D-gluconate + NADP <-> NADPH + CO2 + D-Ribulose5-phosphate  (cytosol)
   Genes: snu:SPNA45_01674 or lje:BUE77_00850

12. Erythrose-4-Phosphate Epimerase, EC 5.1.3.1
   D-Ribulose5-phosphate <-> D-Xylulose5-phosphate  (cytosol)
   Genes: lje:BUE77_03680

13. D-Xylulose 5-Phosphate D-Glyceraldehyde-3-Phosphate-Lyase (Adding Phosphate; Acetyl-Phosphate-Forming), EC 4.1.2.22, 4.1.2.9
   Phosphate + D-Xylulose5-phosphate -> H2O + Glyceraldehyde3-phosphate + Acetylphosphate  (cytosol)
   Genes: lje:BUE77_02845

14. 5-phosphoribose isomerase, EC 5.3.1.6
   ribose-5-phosphate <-> D-Ribulose5-phosphate  (cytosol)
   Genes: lje:BUE77_02830

15. 2-Deoxy-D-ribose 1-phosphate 1,5-phosphomutase, EC 5.4.2.7
   deoxyribose-1-phosphate <-> deoxyribose-5-phosphate  (cytosol)
   Genes: lrh:LGG_00427

16. Deoxyribokinase, EC 2.7.1.15
   ADP + H+ + deoxyribose-5-phosphate <-> Thyminose + ATP  (cytosol)
   Genes: sply:Q5A_024140 or plen:EIM92_05120 or mbj:KQ51_01759 or lje:BUE77_02825 or pih:UB51_09120

17. Ribokinase, EC 2.7.1.15
   D-Ribose + ATP <-> ADP + H+ + ribose-5-phosphate  (cytosol)
   Genes: sply:Q5A_024140 or plen:EIM92_05120 or mbj:KQ51_01759 or lje:BUE77_02825 or pih:UB51_09120

18. ATP:(R)-glycerate 2-phosphotransferase, EC 2.7.1.-, 2.7.1.165, 2.7.1.31
   Glycerate + ATP <-> ADP + H+ + 2-Phospho-D-glycerate  (cytosol)
   Genes: caer:CSV91_07250 or lje:BUE77_05140

Genes: lje:BUE77_08025, lje:BUE77_01515, scou:SCORR_v1c07590, lrh:LGG_00427, lje:BUE77_03225, lje:BUE77_03680, lje:BUE77_07035, sply:Q5A_024140, plen:EIM92_05120, mbj:KQ51_01759, lje:BUE77_02825, pih:UB51_09120, snu:SPNA45_01674, lje:BUE77_00850, caer:CSV91_07250, lje:BUE77_05140, rte:GSU10_14410, lje:BUE77_02830, lje:BUE77_03100, lje:BUE77_02845, apv:Apar_0129

Subsystem: Pentose phosphate pathway